Proline biosynthesis in Raoultella ornithinolytica B6

Genome GCF_000367425.1 (Gammaproteobacteria); 3 of 4 orthologous groups present.

- ProB, Glutamate 5-kinase (COG0263; EC 2.7.2.11): RORB6_RS13825 (WP_004858334.1, 367 aa)
  L-glutamate + ATP = L-glutamyl 5-phosphate + ADP
- ProA, Gamma-glutamyl phosphate reductase (COG0014; EC 1.2.1.41): RORB6_RS13830 (WP_015585074.1, 417 aa)
  L-glutamate 5-semialdehyde + phosphate + NADP(+) = L-glutamyl 5-phosphate + NADPH + H(+)
- ProC, Pyrroline-5-carboxylate reductase (COG0345; EC 1.5.1.2): RORB6_RS13555 (WP_004858499.1, 269 aa)
  (1) L-proline + NAD(+) = (S)-1-pyrroline-5-carboxylate + NADH + 2 H(+). (2) L-proline + NADP(+) = (S)-1-pyrroline-5-carboxylate + NADPH + 2 H(+)
Not found in this genome: OCDMu (COG2423)
